Glycolysis in Blastococcus haudaquaticus

Class: Carbohydrate degradation. Proteins placed by automatic annotation (unreviewed entries).

Sub-pathway: D-glyceraldehyde 3-phosphate and glycerone phosphate from D-glucose
Step 2 of 4: glucose-6-phosphate isomerase (EC 5.3.1.9). Genes: pgi (SAMN06272739_2074, A0A286GTN6)
  alpha-D-glucose 6-phosphate = beta-D-fructose 6-phosphate [RHEA:11816]
Step 3 of 4: diphosphate--fructose-6-phosphate 1-phosphotransferase (EC 2.7.1.90). Genes: pfp (SAMN06272739_3783, A0A286H4U9)
  beta-D-fructose 6-phosphate + diphosphate = beta-D-fructose 1,6-bisphosphate + phosphate + H(+) [RHEA:13613]
Step 3 of 4: 6-phosphofructokinase (EC 2.7.1.11). Genes: pfkA (SAMN06272739_1301, A0A286GJI7)
  beta-D-fructose 6-phosphate + ATP = beta-D-fructose 1,6-bisphosphate + ADP + H(+) [RHEA:16109]
Step 4 of 4: fructose-bisphosphate aldolase (EC 4.1.2.13). Genes: SAMN06272739_0856 (A0A286GG68)
  beta-D-fructose 1,6-bisphosphate = D-glyceraldehyde 3-phosphate + dihydroxyacetone phosphate [RHEA:14729]

Sub-pathway: D-glyceraldehyde 3-phosphate from glycerone phosphate
Step 1 of 1: triose-phosphate isomerase (EC 5.3.1.1). Genes: tpiA (SAMN06272739_2083, A0A286GTM3)
  D-glyceraldehyde 3-phosphate = dihydroxyacetone phosphate [RHEA:18585]

Sub-pathway: pyruvate from D-glyceraldehyde 3-phosphate
Step 2 of 5: phosphoglycerate kinase (EC 2.7.2.3). Genes: pgk (SAMN06272739_2084, A0A286GUW5)
  (2R)-3-phosphoglycerate + ATP = (2R)-3-phospho-glyceroyl phosphate + ADP [RHEA:14801]
Step 3 of 5: phosphoglycerate mutase (2,3-diphosphoglycerate-dependent) (EC 5.4.2.11); phosphoglycerate mutase (2,3-diphosphoglycerate-independent) (EC 5.4.2.12). Genes: gpmA (SAMN06272739_0706, A0A286GH64), gpmA (SAMN06272739_0978, A0A286GIE8)
  (2R)-2-phosphoglycerate = (2R)-3-phosphoglycerate [RHEA:15901]
Step 4 of 5: phosphopyruvate hydratase (EC 4.2.1.11). Genes: eno (SAMN06272739_1699, A0A286GR71), eno (SAMN06272739_2949, A0A286H0T5)
  (2R)-2-phosphoglycerate = phosphoenolpyruvate + H2O [RHEA:10164]
Step 5 of 5: pyruvate kinase (EC 2.7.1.40). Genes: SAMN06272739_3673 (A0A286H4H5)
  pyruvate + ATP = phosphoenolpyruvate + ADP + H(+) [RHEA:18157]
